# Protein biosynthesis > ribosome biogenesis > small ribosomal subunit (SSU) > SSU processome > pre-40S ribosomal subunit nuclear assembly > UtpA module > assembly factor (SWA1)

Organism: Vaccinium macrocarpon
Source: MapMan bin assignment (PLAZA 5.0)

Genes assigned to this bin (1):
- vmacro02516

Identifier: 17.1.3.2.1.2.3
Parent bin: Protein biosynthesis > ribosome biogenesis > small ribosomal subunit (SSU) > SSU processome > pre-40S ribosomal subunit nuclear assembly > UtpA module
